Nitrogen metabolism - Jannaschia ovalis
KEGG pathway jov00910
Organism: Jannaschia ovalis (Prokaryotes > Bacteria > Alphaproteobacteria > Jannaschia)
The steps and any description are KEGG's general ones. This genome's genes are matched to them by orthology.
Only part of this genome's gene assignments is listed here.
Class: Metabolism > Energy metabolism

## Reactions
- Ammonia => L-Glutamine. ATP + L-Glutamate + Ammonia <=> ADP + Orthophosphate + L-Glutamine (R00253, EC 6.3.1.2). Catalysed by glutamine synthetase: glnA (P8627_13715).
- HCO3- + Cyanate => Carbamate. Cyanate + H+ + HCO3- <=> CO2 + Carbamate (R03546, EC 4.2.1.104). Catalysed by cyanate lyase: cynS (P8627_16440).

## Other genes on the map
- P8627_16455: CmpA\/NrtA family ABC transporter substrate-binding protein [K15576]
- ntrB (P8627_16450): (GenBank) nitrate ABC transporter permease [K15577]
- P8627_16445: ABC transporter ATP-binding protein [K15578; EC 7.3.2.4]
